EMBL GEMs Marinococcus halotolerans DSM 16375: NAD Metabolism
Organism: Marinococcus halotolerans DSM 16375
4 reactions and 4 genes.
The model file names no subsystems; reactions are grouped by the subsystem or pathway that their identifiers have in BiGG, VMH, KEGG or MetaCyc, so a group may be only a fragment of its pathway.

1. Nicotinamide ribonucleotide phosphohydrolase (NMNHYD), EC 3.1.3.5
   H2O + NMN => Phosphate + N Ribosylnicotinamide C11H15N2O5  (cytosol)
   Genes: WP_022793936.1 or WP_022794148.1

2. Purine nucleoside phosphorylase (PNP), EC 2.4.2.1
   Phosphate + N Ribosylnicotinamide C11H15N2O5 <=> H+ + Nicotinamide + Alpha-D-Ribose 1-phosphate  (cytosol)
   Genes: WP_022792320.1 or WP_027847121.1

3. Nicotinate D-ribonucleotide synthase (ATP) (NICRNS), EC 2.7.1.173
   ATP + Nicotinate D-ribonucleoside => ADP + H+ + Nicotinate D-ribonucleotide  (cytosol)
   Genes: WP_022793936.1

4. 5'-nucleotidase (NT5C), EC 3.1.3.5
   H2O + Nicotinate D-ribonucleotide => Phosphate + Nicotinate D-ribonucleoside  (cytosol)
   Genes: WP_022794148.1